Methionine Metabolism (SMP0063637, PW064615)

Organism: Mus musculus
Category: Metabolite Pathway / Metabolic
Propagated by homology from PW000056

Reactions
1. L-Homoserine + L-Serine => L-Cystathionine + Water; catalyst: Cystathionine beta-synthase (Cbs); EC 4.2.1.22; in Cytosol
2. L-Cystathionine + Water => L-Cysteine + 2-Ketobutyric acid; catalyst: Cystathionine gamma-lyase (Cth); EC 4.4.1.1; in Cytosol
3. L-Cystathionine => Homocysteine; catalyst: Betaine--homocysteine S-methyltransferase 1 (Bhmt2); EC 2.1.1.5; in Cytosol
4. L-Serine + Homocysteine => Water + L-Cystathionine; catalyst: Cystathionine beta-synthase (Cbs); EC 4.2.1.22; in Cytosol
5. S-Adenosylmethionine => Carbon dioxide + S-Adenosylmethioninamine; catalyst: S-adenosylmethionine decarboxylase proenzyme (Amd2); EC 4.1.1.50; in Cytosol
6. S-Adenosylmethioninamine + Putrescine => 5'-Methylthioadenosine + Spermidine; catalyst: Spermidine synthase (Srm); EC 2.5.1.16; in Cytosol
7. Phosphate + 5'-Methylthioadenosine => 5-Methylthioribose 1-phosphate + L-Methionine; catalyst: S-methyl-5'-thioadenosine phosphorylase; EC 2.4.2.28; in Cytosol
8. L-Methionine + oxidized thioredoxin => Methionine sulfoxide + reduced thioredoxin; catalyst: Methionine-R-sulfoxide reductase B1 (Msrb1); EC 1.8.4.-; in Mitochondrion
9. tRNA(Met) + Adenosine triphosphate + L-Methionine => Adenosine monophosphate + Pyrophosphate + L-Methionyl-tRNA(Met); catalyst: Methionine--tRNA ligase, cytoplasmic (Mars1); EC 6.1.1.10; in Cytosol
10. L-Methionyl-tRNA(Met) + 10-Formyltetrahydrofolate => Tetrahydrofolic acid + N-formylmethionyl-tRNA(fMet); catalyst: Methionyl-tRNA formyltransferase, mitochondrial (Mtfmt); EC 2.1.2.9; in Cytosol
11. Tetrahydrofolic acid + L-Serine => Glycine + 5,10-Methylene-THF + Water; catalyst: Serine hydroxymethyltransferase, cytosolic (Shmt1); EC 2.1.2.1; in Cytosol
12. S-Adenosylmethionine + Glycine => S-Adenosylhomocysteine + Sarcosine; catalyst: DNA (cytosine-5)-methyltransferase 1 (Dnmt1); EC 2.1.1.37; in Nucleus
13. NADH + 5,10-Methylene-THF => NAD + 5-Methyltetrahydrofolic acid; catalyst: Methylenetetrahydrofolate reductase (Mthfr); EC 1.5.1.20; in Cytosol
14. 5-Methyltetrahydrofolic acid + Homocysteine => Tetrahydrofolic acid + L-Methionine; catalyst: Methionine synthase (Mtr); EC 2.1.1.13; in Cytosol
15. Oxygen + L-Methionine + Water => 2-Oxo-4-methylthiobutanoic acid + Ammonia + Hydrogen peroxide; catalyst: Amine oxidase [flavin-containing] B (Maob); EC 1.4.3.2; in Cytosol
16. Adenosine triphosphate + L-Methionine + Water => Phosphate + Pyrophosphate + S-Adenosylmethionine; catalyst: S-adenosylmethionine synthase (Mat2a, Mat2b); EC 2.5.1.6; in Cytosol
17. L-Methionine + oxidized thioredoxin => Methionine sulfoxide + reduced thioredoxin; catalyst: Methionine-R-sulfoxide reductase B3, mitochondrial (Msrb3); EC 1.8.4.-; in Mitochondrion
18. Choline + Acceptor => Reduced acceptor + Betaine; catalyst: Choline dehydrogenase, mitochondrial (Chdh); EC 1.1.99.1; in Mitochondrion
19. Betaine + Homocysteine => Dimethylglycine + L-Methionine; catalyst: Betaine--homocysteine S-methyltransferase 1 (Bhmt2); EC 2.1.1.5; in Cytosol
20. S-Adenosylhomocysteine + Water => Adenosine + Homocysteine; catalyst: Adenosylhomocysteinase (Ahcyl1); EC 3.3.1.1; in Cytosol

Linked pathways
Sulfate/Sulfite Metabolism (SMP0000041) via Homocysteine; Glycine and Serine Metabolism (SMP0000004) via L-Homoserine; Cysteine Metabolism (SMP0000013) via L-Cysteine

Proteins
Amine oxidase [flavin-containing] B (Maob, Q8BW75); Methionine adenosyltransferase 2 subunit beta (Mat2b, Q99LB6); Methionine--tRNA ligase, cytoplasmic (Mars1, Q68FL6); S-adenosylmethionine synthase isoform type-2 (Mat2a, Q3THS6); S-adenosylhomocysteine hydrolase-like protein 1 (Ahcyl1, Q80SW1); Methionyl-tRNA formyltransferase, mitochondrial (Mtfmt, Q9D799); Methylenetetrahydrofolate reductase (Mthfr, F6Z4F8); Methionine synthase (Mtr, A6H5Y3); Serine hydroxymethyltransferase, cytosolic (Shmt1, P50431); S-methylmethionine--homocysteine S-methyltransferase BHMT2 (Bhmt2, Q91WS4); DNA (cytosine-5)-methyltransferase 1 (Dnmt1, P13864); Cystathionine gamma-lyase (Cth, Q8VCN5); Cystathionine beta-synthase (Cbs, Q91WT9); Methionine-R-sulfoxide reductase B1 (Msrb1, Q9JLC3); Methionine-R-sulfoxide reductase B3, mitochondrial (Msrb3, Q8BU85); Choline dehydrogenase, mitochondrial (Chdh, Q8BJ64); Spermidine synthase (Srm, Q64674); S-adenosylmethionine decarboxylase proenzyme 2 (Amd2, D3Z6H8)

Metabolites
10-Formyltetrahydrofolate; 2-Ketobutyric acid; 2-Oxo-4-methylthiobutanoic acid; 5'-Methylthioadenosine; 5,10-Methylene-THF; 5-Methyltetrahydrofolic acid; 5-Methylthioribose 1-phosphate; Acceptor; Adenosine; Adenosine monophosphate; Adenosine triphosphate; Ammonia; Carbon dioxide; Choline; Dimethylglycine; Glycine; Homocysteine; Hydrogen peroxide; L-Cystathionine; L-Cysteine; L-Homoserine; L-Methionine; L-Serine; Methionine sulfoxide; NAD; NADH; Oxygen; Phosphate; Putrescine; Pyrophosphate; Reduced acceptor; S-Adenosylhomocysteine; S-Adenosylmethioninamine; S-Adenosylmethionine; Sarcosine; Spermidine; Tetrahydrofolic acid; Water; oxidized thioredoxin; reduced thioredoxin; Betaine

Description
Methionine metabolism is a process that is necessary for humans. Methionine metabolism in mammals happens within two pathways, a methionine cycle and a transsulfuration sequence. These pathways have three common reactions with both pathways including the transformation of methionine to S-adenosylmethionine (SAM), the use of SAM in many different transmethylation reactions resulting in a methylated product plus S-adenosylhomocysteine, and the conversion of S-adenosylhomocysteine to produce the compounds homocysteine and adenosine. The reactions mentioned above not only produce cysteine, they also create a-ketobutyrate. This compound is then converted to succinyl-CoA through a three step process after being converted to propionyl-CoA. If the amino acids cysteine and methionine are available in enough quantity, the pathway will accumulate SAM and this will in turn encourage the production of cysteine and a-ketobutyrate, which are both glucogenic, through cystathionine synthase. When there is a lack of methionine, there is a decrease in the production of SAM, which limits cystathionine synthase activity.

References
PMID 11063567, PMID 19468303, PMID 15489334, PMID 9680386, PMID 16141072, PMID 21183079, PMID 15038791